KBase model GCF_000725365.1: Arginine and proline metabolism
Organism: Terribacillus saccharophilus
24 reactions and 22 genes.
The model file names no subsystems; reactions are grouped by the subsystem or pathway that their identifiers have in BiGG, VMH, KEGG or MetaCyc, so a group may be only a fragment of its pathway.

1. Proline dehydrogenase, EC 1.5.99.8
   FAD + L-Proline ⇌ FADH2 + 1-Pyrroline-5-carboxylate  (cytosol)
   Genes: GZ22_RS15305

2. L-Proline:NADP+ 5-oxidoreductase, EC 1.5.1.2
   NADP + L-Proline ⇌ NADPH + 2 H+ + 1-Pyrroline-5-carboxylate  (cytosol)
   Genes: (proC and proC) or comER

3. L-Proline:NAD+ 5-oxidoreductase, EC 1.5.1.2
   NAD + L-Proline ⇌ NADH + 2 H+ + 1-Pyrroline-5-carboxylate  (cytosol)
   Genes: proC and proC

4. N2-Acetyl-L-ornithine:2-oxoglutarate aminotransferase, EC 2.6.1.11
   2-Oxoglutarate + N-Acetylornithine ⇌ L-Glutamate + 2-Acetamido-5-oxopentanoate  (cytosol)
   Genes: GZ22_RS14050

5. ATP:L-glutamate 5-phosphotransferase, EC 2.7.2.11
   ATP + L-Glutamate ⇌ ADP + L-Glutamyl 5-phosphate  (cytosol)
   Genes: proB and proB

6. L-glutamate-5-semialdehyde:NADP+ 5-oxidoreductase (phosphorylating), EC 1.2.1.41
   NADPH + H+ + L-Glutamyl 5-phosphate → NADP + Phosphate + L-Glutamate5-semialdehyde  (cytosol)
   Genes: GZ22_RS11665

7. L-glutamate 5-semialdehyde dehydratase (spontaneous)
   L-Glutamate5-semialdehyde → H2O + H+ + 1-Pyrroline-5-carboxylate  (cytosol)

8. L-Ornithine:2-oxo-acid aminotransferase, EC 2.6.1.13
   2-Oxoglutarate + Ornithine ⇌ L-Glutamate + L-Glutamate5-semialdehyde  (cytosol)
   Genes: GZ22_RS02765

9. Acetyl-CoA:L-glutamate N-acetyltransferase, EC 2.3.1.1
   Acetyl-CoA + L-Glutamate → CoA + H+ + N-Acetyl-L-glutamate  (cytosol)
   Genes: argJ

10. N2-Acetyl-L-ornithine:L-glutamate N-acetyltransferase, EC 2.3.1.35
   L-Glutamate + N-Acetylornithine ⇌ Ornithine + N-Acetyl-L-glutamate  (cytosol)
   Genes: argJ

11. N2-Acetyl-L-ornithine amidohydrolase, EC 3.5.1.14, 3.5.1.16
   H2O + N-Acetylornithine ⇌ Acetate + Ornithine  (cytosol)
   Genes: GZ22_RS13910

12. Carbamoyl-phosphate:L-ornithine carbamoyltransferase, EC 2.1.3.3
   Ornithine + Carbamoylphosphate → Phosphate + H+ + Citrulline  (cytosol)
   Genes: argF

13. L-ornithine carboxy-lyase (putrescine-forming), EC 4.1.1.17
   Ornithine + H+ → CO2 + Putrescine  (cytosol)

14. ATP:N-acetyl-L-glutamate 5-phosphotransferase, EC 2.7.2.8
   ATP + N-Acetyl-L-glutamate ⇌ ADP + n-acetylglutamyl-phosphate  (cytosol)
   Genes: argB

15. N-acetyl-L-glutamate-5-semialdehyde:NADP+ 5-oxidoreductase (phosphrylating), EC 1.2.1.38
   NADPH + H+ + n-acetylglutamyl-phosphate → NADP + Phosphate + 2-Acetamido-5-oxopentanoate  (cytosol)
   Genes: argC

16. L-Glutamate 5-semialdehyde:NAD+ oxidoreductase, EC 1.2.1.88, 1.5.1.12
   H2O + NAD + L-Glutamate5-semialdehyde → NADH + L-Glutamate + 2 H+  (cytosol)
   Genes: pruA

17. 4-Guanidinobutanamide amidohydrolase, EC 3.5.1.4
   H2O + 4-Guanidinobutanamide → NH3 + 4-Guanidinobutanoate  (cytosol)
   Genes: GZ22_RS01440

18. L-arginine carboxy-lyase (agmatine-forming), EC 4.1.1.19
   L-Arginine + H+ → CO2 + Agmatine  (cytosol)
   Genes: GZ22_RS05925

19. Agmatine iminohydrolase, EC 3.5.3.12
   H2O + Agmatine → NH3 + N-Carbamoylputrescine  (cytosol)
   Genes: GZ22_RS13785

20. trans-4-Hydroxy-L-proline:(acceptor) oxidoreductase, EC 1.5.-.-
   FAD + trans-4-Hydroxy-L-proline ⇌ FADH2 + 3-Hydroxy-L-1-pyrroline-5-carboxylate  (cytosol)
   Genes: GZ22_RS15305

21. 4-Aminobutyraldehyde:NAD+ oxidoreductase, EC 1.2.1.3
   H2O + NADP + 4-Aminobutanal → NADPH + 2 H+ + GABA  (cytosol)
   Genes: GZ22_RS00660 and GZ22_RS13675 and GZ22_RS04095

22. 4-aminobutanal:NAD+ 1-oxidoreductase, EC 1.2.1.-, 1.2.1.19, 1.2.1.3
   H2O + NAD + 4-Aminobutanal → NADH + 2 H+ + GABA  (cytosol)
   Genes: GZ22_RS00660 and GZ22_RS13675 and GZ22_RS04095

23. Urea-1-carboxylate amidohydrolase, EC 3.5.1.54
   H2O + 3 H+ + Allophanate → 2 CO2 + 2 NH3  (cytosol)
   Genes: pxpB and GZ22_RS12990

24. L-Arginine,NADPH:oxygen oxidoreductase (N-(omega)-hydroxyarginine-forming), EC 1.14.13.39
   NADPH + O2 + L-Arginine + H+ → H2O + NADP + N-(omega)-Hydroxyarginine  (cytosol)
   Genes: GZ22_RS16420